One subsystem of EMBL GEMs Natronincola ferrireducens DSM 18346, a genome-scale metabolic model of Natronincola ferrireducens DSM 18346: 7 reactions and 10 genes.
The model file names no subsystems; reactions are grouped by the subsystem or pathway that their identifiers have in BiGG, VMH, KEGG or MetaCyc, so a group may be only a fragment of its pathway.

1. Glycerate kinase, EC 2.7.1.31
   ATP + (R)-Glycerate => D-Glycerate 2-phosphate + ADP + H+  (cytosol)

2. Phosphoglycerate dehydrogenase, EC 1.1.1.95
   3-Phospho-D-glycerate + NAD+ => 3-Phosphohydroxypyruvate + H+ + NADH  (cytosol)
   Genes: WP_090553831.1

3. Phosphoserine transaminase, EC 2.6.1.52
   3-Phosphohydroxypyruvate + L-Glutamate => 2-Oxoglutarate + O-Phospho-L-serine  (cytosol)

4. Phosphoserine phosphatase (L-serine), EC 3.1.3.3
   H2O + O-Phospho-L-serine => Phosphate + L-Serine  (cytosol)
   Genes: WP_090550082.1 or WP_090553622.1

5. Glycine hydroxymethyltransferase, reversible, EC 2.1.2.1
   L-Serine + 5,6,7,8-Tetrahydrofolate <=> Glycine + H2O + 5,10-Methylenetetrahydrofolate  (cytosol)
   Genes: WP_090549151.1 or WP_090553031.1

6. Glycine C-acetyltransferase, EC 2.3.1.37
   Acetyl-CoA + Glycine <=> L-2-Amino-3-oxobutanoate + CoA  (cytosol)
   Genes: WP_090553359.1

7. L-serine deaminase, EC 4.3.1.19
   L-Serine => Ammonium + Pyruvate  (cytosol)
   Genes: WP_090550693.1 or WP_090555118.1 or (WP_090553122.1 and WP_090553125.1)

Genes: WP_090549151.1, WP_090553031.1, WP_090553359.1, WP_090553831.1, WP_090550082.1, WP_090553622.1, WP_090550693.1, WP_090555118.1, WP_090553122.1, WP_090553125.1

Subsystem: Glycine and Serine Metabolism